MapMan bin: Cell wall organisation > lignin > monolignol biosynthesis
Species: Oryza sativa ssp. japonica
Database: MapMan bin assignment (PLAZA 5.0)
Identifier: 21.6.1
Parent bin: Cell wall organisation > lignin
Child terms with annotated genes: Cell wall organisation > lignin > monolignol biosynthesis > hydroxycinnamoyl-CoA:quinate/shikimate O-hydroxycinnamoyltransferase (HCT) (2); Cell wall organisation > lignin > monolignol biosynthesis > Cyt-P450 hydroxylase electron supply (3); Cell wall organisation > lignin > monolignol biosynthesis > p-coumaroyl shikimate/quinate 3'-hydroxylase (C3'H) (1); Cell wall organisation > lignin > monolignol biosynthesis > caffeoyl shikimate esterase (CSE) (1); Cell wall organisation > lignin > monolignol biosynthesis > caffeoyl-CoA 3-O-methyltransferase (CCoA-OMT) (5); Cell wall organisation > lignin > monolignol biosynthesis > cinnamoyl-CoA reductase (CCR) (11); Cell wall organisation > lignin > monolignol biosynthesis > ferulate 5-hydroxylase (F5H) (2); Cell wall organisation > lignin > monolignol biosynthesis > caffeic acid O-methyltransferase (COMT) (1); Cell wall organisation > lignin > monolignol biosynthesis > cinnamyl-alcohol dehydrogenase (1); Cell wall organisation > lignin > monolignol biosynthesis > Cyt-P450 hydroxylase scaffold protein (MSBP) (6)

Cell wall organisation > lignin > monolignol biosynthesis > hydroxycinnamoyl-CoA:quinate/shikimate O-hydroxycinnamoyltransferase (HCT) (2):
- HCT1 (hydroxycinnamoyltransferase 1-like)
- LOC4329959 (hydroxycinnamoyltransferase 2-like)

Cell wall organisation > lignin > monolignol biosynthesis > Cyt-P450 hydroxylase electron supply (3):
- LOC4345047 (NADPH--cytochrome P450 reductase 2-like)
- LOC4337244 (NADPH--cytochrome P450 reductase 1-like)
- LOC4347838 (NADPH--cytochrome P450 reductase 3-like)

Cell wall organisation > lignin > monolignol biosynthesis > p-coumaroyl shikimate/quinate 3'-hydroxylase (C3'H) (1):
LOC4339188

Cell wall organisation > lignin > monolignol biosynthesis > caffeoyl shikimate esterase (CSE) (1):
LOC4328684

Cell wall organisation > lignin > monolignol biosynthesis > caffeoyl-CoA 3-O-methyltransferase (CCoA-OMT) (5):
LOC4340240, LOC4347397, LOC4345936, LOC4345934, LOC4345935

Cell wall organisation > lignin > monolignol biosynthesis > cinnamoyl-CoA reductase (CCR) (11):
LOC4327908, LOC4327909, LOC4328509, LOC4331085, LOC4331101, LOC4331103, LOC4345156, LOC4345689, LOC4346438, LOC4347074, OsCCR11

Cell wall organisation > lignin > monolignol biosynthesis > ferulate 5-hydroxylase (F5H) (2):
LOC9270922, LOC4349097

Cell wall organisation > lignin > monolignol biosynthesis > caffeic acid O-methyltransferase (COMT) (1):
LOC4344702

Cell wall organisation > lignin > monolignol biosynthesis > cinnamyl-alcohol dehydrogenase (1):
- LOC4328552 (cinnamyl alcohol dehydrogenase 2-like)

Cell wall organisation > lignin > monolignol biosynthesis > Cyt-P450 hydroxylase scaffold protein (MSBP) (6):
- LOC4349045 (membrane steroid-binding protein 2-like)
- LOC4332675 (probable steroid-binding protein 3)
- LOC4331992 (membrane-associated progesterone-binding protein 4)
- LOC4330990 (probable steroid-binding protein 3)
- LOC4330110 (uncharacterized LOC4330110)
- LOC4349046 (membrane steroid-binding protein 1-like)
